Purine metabolism in Brucella microti (strain CCM 4915)
Subsystem of Path2Models BMID000000141273, a genome-scale metabolic model of Brucella microti (strain CCM 4915). It holds 93 reactions and 120 genes.
The model assigns no subsystems; reactions are grouped by the KEGG pathway of their KEGG reaction, so a group may be only a fragment of its pathway. Arrows are two-way because the pipeline did not curate directions.

- pyruvate + ATP <-> H(+) + ADP + phosphoenolpyruvate in the intracellular. ATP:pyruvate 2-O-phosphotransferase (EC 2.7.1.40), encoded by BMI_I1767 or BMI_I689 or MetaCyc_GJUE_1763_MONOMER.
- H(+) + pyruvate + GTP <-> H(+) + GDP(2-) + phosphoenolpyruvate in the intracellular. GTP:pyruvate 2-O-phosphotransferase (EC 2.7.1.40), encoded by BMI_I1767 or BMI_I689.
- thioredoxin + GDP(2-) <-> thioredoxin disulfide + H2O + dGDP in the intracellular. 2'-Deoxyguanosine 5'-diphosphate:oxidized-thioredoxin 2'-oxidoreductase (EC 1.17.4.1), encoded by BMI_I1046 or BMI_II310 or BMI_II311 or MetaCyc_GJUE_2512_MONOMER or MetaCyc_GJUE_2513_MONOMER or MetaCyc_GJUE_1045_MONOMER.
- dGDP + ADP <-> ATP + dGMP(2-) in the intracellular. ATP:dGMP phosphotransferase (EC 2.7.4.12, 2.7.4.8), encoded by BMI_I466.
- H2O + dGMP(2-) <-> 2'-deoxyguanosine + phosphate in the intracellular. 2'-Deoxyguanosine 5'-monophosphate phosphohydrolase (EC 3.1.3.2, 3.1.3.31, 3.1.3.5, 3.1.3.6, 3.6.1.11), encoded by BMI_I883.
- H2O + dGTP(3-) <-> H(+) + triphosphate(4-) + 2'-deoxyguanosine in the intracellular. dGTP triphosphohydrolase (EC 3.1.5.1), encoded by BMI_I873 or MetaCyc_GJUE_871_MONOMER.
- H(+) + dGMP(2-) + ADP <-> ATP + 2'-deoxyguanosine in the intracellular. ATP:deoxyguanosine 5'-phosphotransferase (EC 2.7.1.113, 2.7.1.74), encoded by BMI_I883.
- H2O + dGTP(3-) <-> H(+) + diphosphate(3-) + dGMP(2-) in the intracellular. 2'-Deoxyguanosine 5'-triphosphate diphosphohydrolase (EC 3.5.4.25, 3.6.1.-, 3.6.1.19, 3.6.1.23, 3.6.1.55, 3.6.1.56), encoded by BMI_I178.
- H2O + L-glutamine zwitterion + 5-phosphoribosyl diphosphate <-> diphosphate(3-) + 5-phosphonato-D-ribosylaminium(1-) + L-glutamate in the intracellular. 5-phosphoribosylamine:diphosphate phospho-alpha-D-ribosyltransferase (glutamate-amidating) (EC 2.4.2.14), encoded by BMI_I449 or MetaCyc_GJUE_449_MONOMER.
- H2O + 5'-xanthylate(2-) + ATP + L-glutamine zwitterion <-> 2 H(+) + diphosphate(3-) + GMP(3-) + AMP + L-glutamate in the intracellular. Xanthosine-5'-phosphate:L-glutamine amido-ligase (AMP-forming) (EC 6.3.4.1, 6.3.5.2), encoded by BMI_II356 or MetaCyc_GJUE_2558_MONOMER or MetaCyc_GJUE_1695_MONOMER.
- H2O + ATP + L-glutamine zwitterion + N(2)-formyl-N(1)-(5-phospho-D-ribosyl)glycinamide(2-) <-> H(+) + 2-(Formamido)-N1-(5-prime-phosphoribosyl)acetamidine + ADP + L-glutamate + phosphate in the intracellular. 5'-Phosphoribosylformylglycinamide:L-glutamine amido-ligase (ADP-forming) (EC 6.3.5.3), encoded by BMI_I836 or BMI_I839 or BMI_I840 or MetaCyc_GJUE_834_MONOMER or MetaCyc_GJUE_837_MONOMER or MetaCyc_GJUE_838_MONOMER.
- H(+) + ATP + 2-(Formamido)-N1-(5-prime-phosphoribosyl)acetamidine <-> H(+) + 5-amino-1-(5-phosphonato-D-ribosyl)imidazol-3-ium + ADP + phosphate in the intracellular. 2-(Formamido)-N1-(5-phosphoribosyl)acetamidine cyclo-ligase (ADP-forming) (EC 6.3.3.1), encoded by BMI_I705 or MetaCyc_GJUE_703_MONOMER.
- 2 H(+) + 5-carboxylatoamino-1-(5-O-phosphonato-D-ribosyl)imidazole(3-) + ADP + phosphate <-> ATP + 5-amino-1-(5-phosphonato-D-ribosyl)imidazol-3-ium + bicarbonate in the intracellular. 5-amino-1-(5-phospho-D-ribosyl)imidazole:carbon-dioxide ligase (ADP-forming) (EC 6.3.4.18), encoded by BMI_I1764 or MetaCyc_GJUE_1760_MONOMER.
- 2 H(+) + 5-amino-1-(5-phosphonato-D-ribosyl)imidazole-4-carboxylate <-> CO(2) + 5-amino-1-(5-phosphonato-D-ribosyl)imidazol-3-ium in the intracellular. 1-(5-phospho-D-ribosyl)-5-amino-4-imidazolecarboxylate carboxy-lyase (EC 4.1.1.21), encoded by MetaCyc_GJUE_1759_MONOMER or MetaCyc_GJUE_1760_MONOMER.
- 2 H(+) + urea + H2O <-> CO(2) + 2 NH4(+) in the intracellular. Urea amidohydrolase (EC 3.5.1.5), encoded by BMI_I1366 or BMI_I1367 or BMI_I1368 or BMI_I273 or BMI_I274 or BMI_I275 or MetaCyc_GJUE_273_MONOMER or MetaCyc_GJUE_274_MONOMER or MetaCyc_GJUE_275_MONOMER or MetaCyc_GJUE_1362_MONOMER or MetaCyc_GJUE_1363_MONOMER or MetaCyc_GJUE_1364_MONOMER.
- 2 H(+) + H2O + (-)-ureidoglycolate <-> CO(2) + 2 NH4(+) + glyoxylate in the intracellular. (S)-ureidoglycolate amidohydrolase (decarboxylating) (EC 3.5.3.19), encoded by BMI_I508 or MetaCyc_GJUE_508_MONOMER.
- 2 H(+) + carbamoyl phosphate(2-) + ADP <-> CO(2) + NH4(+) + ATP in the intracellular. ATP:carbamate phosphotransferase (EC 2.7.2.2), no gene assigned.
- 2 H(+) + H2O + allantoate <-> CO(2) + NH4(+) + (S)-2-ureidoglycine in the intracellular. allantoate amidinohydrolase (decarboxylating) (EC 3.5.3.9), encoded by MetaCyc_GJUE_285_MONOMER.
- H2O + (S)-2-ureidoglycine <-> NH4(+) + (-)-ureidoglycolate in the intracellular. Ureidoglycine aminohydrolase (EC 3.5.3.-, 3.5.3.9), encoded by BMI_I351.
- H(+) + adenine + H2O <-> NH4(+) + hypoxanthine in the intracellular. Adenine aminohydrolase (EC 3.5.4.2), encoded by BMI_II650 or MetaCyc_GJUE_2852_MONOMER.
- hypoxanthine + 5-phosphoribosyl diphosphate <-> diphosphate(3-) + IMP(2-) in the intracellular. IMP:diphosphate phospho-D-ribosyltransferase (EC 2.4.2.8), encoded by BMI_I2008 or MetaCyc_GJUE_1048_MONOMER or MetaCyc_GJUE_2004_MONOMER.
- H(+) + IMP(2-) + L-aspartate(1-) + GTP <-> 2 H(+) + GDP(2-) + N(6)-(1,2-dicarboxylatoethyl)-AMP(4-) + phosphate in the intracellular. IMP:L-aspartate ligase (GDP-forming) (EC 6.3.4.4), encoded by BMI_I1704 or MetaCyc_GJUE_1700_MONOMER.
- AMP + fumarate(2-) <-> N(6)-(1,2-dicarboxylatoethyl)-AMP(4-) in the intracellular. N6-(1,2-dicarboxyethyl)AMP AMP-lyase (fumarate-forming) (EC 4.3.2.2), encoded by BMI_I846 or MetaCyc_GJUE_844_MONOMER.
- H(+) + GMP(3-) + ATP <-> GDP(2-) + ADP in the intracellular. ATP:GMP phosphotransferase (EC 2.7.4.8), encoded by BMI_I466 or MetaCyc_GJUE_1108_MONOMER or MetaCyc_GJUE_466_MONOMER.
- H(+) + guanosine 3',5'-bis(diphosphate) + H2O <-> diphosphate(3-) + GDP(2-) in the intracellular. guanosine-3',5'-bis(diphosphate) 3'-diphosphohydrolase (EC 3.1.7.2), encoded by BMI_I651 or MetaCyc_GJUE_649_MONOMER.
- A 3'-phosphopolynucleotide + phosphate <-> GDP(2-) + A 3'-phosphopolynucleotide in the intracellular. polyribonucleotide:phosphate guanylyltransferase (EC 2.7.7.8), encoded by BMI_I2190.
- A 3'-phosphopolynucleotide + phosphate <-> A 3'-phosphopolynucleotide + ADP in the intracellular. polyribonucleotide:phosphate adenylyltransferase (EC 2.7.7.8), encoded by BMI_I2190.
- ATP + A 3'-phosphopolynucleotide <-> diphosphate(3-) + A 3'-phosphopolynucleotide in the intracellular. ATP:polynucleotide adenylyltransferase (EC 2.7.7.19, 2.7.7.48, 2.7.7.6), encoded by BMI_I1220 or BMI_I1252 or BMI_I1253 or BMI_I650.
- A 3'-phosphopolynucleotide + GTP <-> diphosphate(3-) + A 3'-phosphopolynucleotide in the intracellular. GTP:RNA guanylyltransferase (DNA-directed) (EC 2.7.7.48, 2.7.7.6), encoded by BMI_I1220 or BMI_I1252 or BMI_I1253 or BMI_I650.
- diphosphate(3-) + DNA <-> dATP + DNA in the intracellular. Deoxyadenosine 5'-triphosphate:DNA deoxynucleotidyltransferase (DNA-directed) (EC 2.7.7.7), encoded by BMI_I126 or BMI_I2 or BMI_I2079 or BMI_I2093 or BMI_I37 or BMI_I685 or BMI_I825 or BMI_I994 or BMI_II622 or BMI_II999.
- ATP + dADP <-> dATP + ADP in the intracellular. ATP:dADP phosphotransferase (EC 2.7.4.6), encoded by BMI_I689 or BMI_I1767 or MetaCyc_GJUE_687_MONOMER.
- pyruvate + dATP <-> H(+) + dADP + phosphoenolpyruvate in the intracellular. dATP:pyruvate 2-O-phosphotransferase (EC 2.7.1.40), encoded by BMI_I1767 or BMI_I689.
- thioredoxin + ADP <-> thioredoxin disulfide + H2O + dADP in the intracellular. 2'-Deoxyadenosine 5'-diphosphate:oxidized-thioredoxin 2'-oxidoreductase (EC 1.17.4.1), encoded by BMI_I1046 or BMI_II310 or BMI_II311.
- dADP + ADP <-> ATP + dAMP in the intracellular. ATP:dAMP phosphotransferase (EC 2.7.4.11, 2.7.4.3), encoded by BMI_I1223 or BMI_I722.
- H2O + dAMP <-> 2'-deoxyadenosine + phosphate in the intracellular. 2'-Deoxyadenosine 5'-monophosphate phosphohydrolase (EC 3.1.3.5), encoded by BMI_I883.
- H(+) + dAMP + ADP <-> ATP + 2'-deoxyadenosine in the intracellular. ATP:deoxyadenosine 5'-phosphotransferase (EC 2.7.1.74, 2.7.1.76), encoded by BMI_I883.
- pyruvate + dGTP(3-) <-> H(+) + dGDP + phosphoenolpyruvate in the intracellular. dGTP:pyruvate 2-O-phosphotransferase (EC 2.7.1.40), encoded by BMI_I1767 or BMI_I689.
- H(+) + ATP + dGDP <-> dGTP(3-) + ADP in the intracellular. ATP:dGDP phosphotransferase (EC 2.7.4.6), encoded by BMI_I689 or BMI_I1767 or MetaCyc_GJUE_687_MONOMER.
- diphosphate(3-) + DNA <-> dGTP(3-) + DNA in the intracellular. Deoxyguanosine 5'-triphosphate:DNA deoxynucleotidyltransferase (DNA-directed) (EC 2.7.7.7), encoded by BMI_I126 or BMI_I2 or BMI_I2079 or BMI_I2093 or BMI_I37 or BMI_I685 or BMI_I825 or BMI_I994 or BMI_II622 or BMI_II999.
- adenine + 5-phosphoribosyl diphosphate <-> diphosphate(3-) + AMP in the intracellular. AMP:diphosphate phospho-D-ribosyltransferase (EC 2.4.2.7, 2.4.2.8), encoded by BMI_I1554 or MetaCyc_GJUE_1550_MONOMER.
- 2 H(+) + diphosphate(3-) + GMP(3-) + AMP <-> NH4(+) + 5'-xanthylate(2-) + ATP in the intracellular. Xanthosine-5'-phosphate:ammonia ligase (AMP-forming) (EC 6.3.4.1, 6.3.5.2), encoded by BMI_II356 or MetaCyc_GJUE_2558_MONOMER.
- H(+) + H2O + guanine <-> NH4(+) + 9H-xanthine in the intracellular. Guanine aminohydrolase (EC 3.5.4.3), encoded by BMI_I359 or MetaCyc_GJUE_359_MONOMER.
- 9H-xanthine + 5-phosphoribosyl diphosphate <-> diphosphate(3-) + 5'-xanthylate(2-) in the intracellular. XMP:pyrophosphate phosphoribosyltransferase (EC 2.4.2.22, 2.4.2.8), encoded by BMI_I2008 or BMI_I1049 or MetaCyc_GJUE_1048_MONOMER.
- guanine + 5-phosphoribosyl diphosphate <-> diphosphate(3-) + GMP(3-) in the intracellular. GMP:diphosphate 5-phospho-alpha-D-ribosyltransferase (EC 2.4.2.22, 2.4.2.7, 2.4.2.8), encoded by BMI_I2008 or BMI_I1049 or BMI_I1554 or MetaCyc_GJUE_1048_MONOMER or MetaCyc_GJUE_2004_MONOMER.
- guanosine + phosphate <-> GMP(3-) + H2O in the intracellular. Guanosine 5'-monophosphate phosphohydrolase (EC 3.1.3.1, 3.1.3.2, 3.1.3.25, 3.1.3.31, 3.1.3.5, 3.1.3.6, 3.6.1.11), encoded by BMI_I883 or MetaCyc_GJUE_881_MONOMER.
- H2O + GTP <-> H(+) + diphosphate(3-) + GMP(3-) in the intracellular. GTP diphosphohydrolase (diphosphate-forming) (EC 3.5.4.25, 3.6.1.19, 3.6.1.55, 3.6.1.8, 3.6.1.9), encoded by BMI_I1072 or BMI_I178.
- H(+) + ATP + sulfate <-> diphosphate(3-) + adenosine 5'-phosphosulfate in the intracellular. ATP:sulfate adenylyltransferase (EC 2.7.7.4), encoded by BMI_I196 or BMI_I197 or MetaCyc_GJUE_196_MONOMER or MetaCyc_GJUE_197_MONOMER.
- H(+) + 3'-phosphoadenosine-5'-phosphosulfate + ADP <-> adenosine 5'-phosphosulfate + ATP in the intracellular. ATP:adenylylsulfate 3'-phosphotransferase (EC 2.7.1.25), encoded by BMI_I197 or BMI_I198 or MetaCyc_GJUE_197_MONOMER.
- H2O + ITP(3-) <-> H(+) + diphosphate(3-) + IMP(2-) in the intracellular. Inosine 5'-triphosphate pyrophosphohydrolase (EC 3.6.1.-, 3.6.1.19, 3.6.1.8), encoded by BMI_I1072 or BMI_I178.
- inosine + phosphate <-> IMP(2-) + H2O in the intracellular. Inosine 5'-monophosphate phosphohydrolase (EC 3.1.3.1, 3.1.3.31, 3.1.3.5), encoded by BMI_I883.
- H(+) + NADH(2-) + 5'-xanthylate(2-) <-> IMP(2-) + H2O + NAD(+) in the intracellular. IMP:NAD+ oxidoreductase (EC 1.1.1.205), encoded by BMI_II347 or MetaCyc_GJUE_2549_MONOMER.
- IMP(2-) + H2O <-> 5-formamido-1-(5-phospho-D-ribosyl)imidazole-4-carboxamide(2-) in the intracellular. IMP 1,2-hydrolase (decyclizing) (EC 2.1.2.3, 3.5.4.10), encoded by BMI_I1832 or MetaCyc_GJUE_1828_MONOMER.
- 10-formyltetrahydrofolate(2-) + 5-amino-1-(5-phospho-D-ribosyl)imidazole-4-carboxamide(2-) <-> 5-formamido-1-(5-phospho-D-ribosyl)imidazole-4-carboxamide(2-) + (6S)-5,6,7,8-tetrahydrofolate in the intracellular. 10-Formyltetrahydrofolate:5'-phosphoribosyl-5-amino-4-imidazolecarboxamide formyltransferase (EC 2.1.2.3), encoded by BMI_I1832 or BMI_I704 or MetaCyc_GJUE_1828_MONOMER.
- ATP + 5-amino-1-(5-phospho-D-ribosyl)imidazole-4-carboxamide(2-) + formate <-> 5-formamido-1-(5-phospho-D-ribosyl)imidazole-4-carboxamide(2-) + ADP + phosphate in the intracellular. 5-formaminoimidazole-4-carboxamide-1-beta-D-ribofuranosyl 5'-monophosphate synthetase (EC 6.3.4.-), encoded by BMI_I1832.
- H(+) + N(2)-formyl-N(1)-(5-phospho-D-ribosyl)glycinamide(2-) + (6S)-5,6,7,8-tetrahydrofolate <-> 10-formyltetrahydrofolate(2-) + N(1)-(5-phospho-D-ribosyl)glycinamide(1-) in the intracellular. 10-Formyltetrahydrofolate:5'-phosphoribosylglycinamide formyltransferase (EC 2.1.2.2), encoded by BMI_I704 or BMI_I1832 or MetaCyc_GJUE_702_MONOMER.
- H(+) + N(1)-(5-phospho-D-ribosyl)glycinamide(1-) + ADP + phosphate <-> glycine + ATP + 5-phosphonato-D-ribosylaminium(1-) in the intracellular. 5-Phospho-D-ribosylamine:glycine ligase (ADP-forming) (EC 6.3.4.13), encoded by BMI_I418 or MetaCyc_GJUE_418_MONOMER.
- hypoxanthine + D-ribose 5-phosphate <-> IMP(2-) + H2O in the intracellular. 5'-Inosinate phosphoribohydrolase (EC 3.2.2.12), encoded by BMI_I2008.
- H2O + hypoxanthine + NAD(+) <-> H(+) + NADH(2-) + 9H-xanthine in the intracellular. hypoxanthine:NAD+ oxidoreductase (EC 1.1.1.204, 1.17.1.4), encoded by BMI_I354 or BMI_I355 or MetaCyc_GJUE_354_MONOMER or MetaCyc_GJUE_355_MONOMER.
- H(+) + NADH(2-) + 7,9-dihydro-1H-purine-2,6,8(3H)-trione <-> 9H-xanthine + H2O + NAD(+) in the intracellular. xanthine:NAD+ oxidoreductase (EC 1.1.1.204, 1.17.1.4), encoded by BMI_I354 or BMI_I355.
- H2O + xanthosine <-> 9H-xanthine + beta-D-ribose in the intracellular. Xanthosine ribohydrolase (EC 3.2.2.1), encoded by BMI_II6.
- H2O + adenosine <-> adenine + beta-D-ribose in the intracellular. Adenosine ribohydrolase (EC 3.2.2.1, 3.2.2.7, 3.2.2.8), encoded by BMI_II6.
- H2O + inosine <-> hypoxanthine + beta-D-ribose in the intracellular. Inosine ribohydrolase (EC 3.2.2.1, 3.2.2.2, 3.2.2.8), encoded by BMI_II6.
- H2O + guanosine <-> guanine + beta-D-ribose in the intracellular. Guanosine ribohydrolase (EC 3.2.2.1, 3.2.2.2, 3.2.2.8), encoded by BMI_II6.
- guanine + alpha-D-ribose 1-phosphate(2-) <-> guanosine + phosphate in the intracellular. guanosine:phosphate alpha-D-ribosyltransferase (EC 2.4.2.1, 2.4.2.15), no gene assigned.
- H2O + hypoxanthine + dioxygen <-> 9H-xanthine + hydrogen peroxide in the intracellular. Hypoxanthine:oxygen oxidoreductase (EC 1.17.1.4, 1.17.3.2, 1.2.3.11), encoded by BMI_I354 or BMI_I355.
- hydrogen peroxide + 7,9-dihydro-1H-purine-2,6,8(3H)-trione <-> 9H-xanthine + H2O + dioxygen in the intracellular. Xanthine:oxygen oxidoreductase (EC 1.17.3.2), encoded by BMI_I354 or BMI_I355.
- 9H-xanthine + alpha-D-ribose 1-phosphate(2-) <-> xanthosine + phosphate in the intracellular. Xanthosine:orthophosphate ribosyltransferase (EC 2.4.2.-, 2.4.2.1), no gene assigned.
- H2O + 5'-xanthylate(2-) <-> xanthosine + phosphate in the intracellular. Xanthosine 5'-phosphate phosphohydrolase (EC 3.1.3.5), encoded by BMI_I883.
- adenine + D-ribose 5-phosphate <-> AMP + H2O in the intracellular. AMP phosphoribohydrolase (EC 3.2.2.4), encoded by BMI_I622 or MetaCyc_GJUE_620_MONOMER.
- adenosine + phosphate <-> adenine + alpha-D-ribose 1-phosphate(2-) in the intracellular. Adenosine:phosphate alpha-D-ribosyltransferase (EC 2.4.2.1, 2.4.2.28), encoded by BMI_II6.
- alpha-D-ribose 1-phosphate(2-) <-> D-ribose 5-phosphate in the intracellular. D-Ribose 1,5-phosphomutase (EC 5.4.2.2, 5.4.2.7), encoded by BMI_I61.
- H(+) + AMP + 5-phosphoribosyl diphosphate <-> ATP + D-ribose 5-phosphate in the intracellular. ATP:D-ribose-5-phosphate diphosphotransferase (EC 2.7.6.1), encoded by BMI_I1547 or MetaCyc_GJUE_1543_MONOMER.
- H(+) + diphosphate(3-) + 5'-xanthylate(2-) <-> XTP(3-) + H2O in the intracellular. XTP pyrophosphohydrolase (EC 3.6.1.-, 3.6.1.19), encoded by BMI_I178.
- H2O + ATP <-> H(+) + diphosphate(3-) + AMP in the intracellular. ATP diphosphohydrolase (diphosphate-forming) (EC 3.6.1.8, 6.5.1.1, 6.5.1.3), encoded by BMI_I1072.
- dITP + H2O <-> H(+) + diphosphate(3-) + dIMP in the intracellular. 2'-Deoxyinosine-5'-triphosphate pyrophosphohydrolase (EC 3.6.1.-, 3.6.1.19), encoded by BMI_I178.
- 5-phosphoribosyl diphosphate + 5-amino-4-imidazolecarboxyamide <-> diphosphate(3-) + 5-amino-1-(5-phospho-D-ribosyl)imidazole-4-carboxamide(2-) in the intracellular. 1-(5'-Phosphoribosyl)-5-amino-4-imidazolecarboxamide:pyrophosphate phosphoribosyltransferase (EC 2.4.2.7), encoded by BMI_I1554.
- (2S)-2-[5-amino-1-(5-O-phosphonato-beta-D-ribosyl)imidazole-4-carboxamido]succinate <-> 5-amino-1-(5-phospho-D-ribosyl)imidazole-4-carboxamide(2-) + fumarate(2-) in the intracellular. 1-(5'-Phosphoribosyl)-5-amino-4-(N-succinocarboxamide)-imidazole AMP-lyase (EC 4.3.2.2), encoded by BMI_I846 or MetaCyc_GJUE_844_MONOMER.
- H(+) + GTP + ADP <-> ATP + GDP(2-) in the intracellular. ATP:GDP phosphotransferase (EC 2.7.4.6, 2.7.4.8), encoded by BMI_I689 or BMI_I1767.
- H(+) + H2O + GTP <-> H(+) + GDP(2-) + phosphate in the intracellular. GTP phosphohydrolase (EC 3.6.1.15, 3.6.1.3, 3.6.1.5, 3.6.5.-, 3.6.5.1, 3.6.5.2, 3.6.5.3, 3.6.5.4, 3.6.5.5, 3.6.5.6, 3.6.5.n1), encoded by MetaCyc_GJUE_1857_MONOMER or MetaCyc_GJUE_1243_MONOMER or MetaCyc_GJUE_1258_MONOMER.
- urea + glyoxylate <-> (-)-ureidoglycolate in the intracellular. (S)-ureidoglycolate urea-lyase (glyoxylate-forming) (EC 4.3.2.3), encoded by MetaCyc_GJUE_508_MONOMER.
- H(+) + (2S)-2-[5-amino-1-(5-O-phosphonato-beta-D-ribosyl)imidazole-4-carboxamido]succinate + ADP + phosphate <-> ATP + L-aspartate(1-) + 5-amino-1-(5-phosphonato-D-ribosyl)imidazole-4-carboxylate in the intracellular. 1-(5-Phosphoribosyl)-5-amino-4-carboxyimidazole:L-aspartate ligase (ADP-forming) (EC 6.3.2.6), encoded by BMI_I841 or MetaCyc_GJUE_839_MONOMER.
- 5-amino-1-(5-phosphonato-D-ribosyl)imidazole-4-carboxylate <-> 5-carboxylatoamino-1-(5-O-phosphonato-D-ribosyl)imidazole(3-) in the intracellular. 5-carboxyamino-1-(5-phospho-D-ribosyl)imidazole carboxymutase (EC 5.4.99.18), encoded by BMI_I1763 or MetaCyc_GJUE_1759_MONOMER.
- ATP + ADP <-> ATP + ADP in the intracellular. ATP:ADP phosphatransferase (EC 2.4.2.12, 2.7.4.6, 3.6.4.10), encoded by BMI_I689 or BMI_I1767.
- AMP + ATP <-> 2 ADP in the intracellular. ATP:AMP phosphotransferase (EC 2.7.4.3), encoded by BMI_I1223 or BMI_I722 or MetaCyc_GJUE_720_MONOMER or MetaCyc_GJUE_1220_MONOMER.
- H(+) + ATP + IDP <-> ITP(3-) + ADP in the intracellular. ATP:IDP phosphotransferase (EC 2.7.4.6), encoded by BMI_I689.
- H(+) + 5-hydroxy-2-oxo-4-ureido-2,5-dihydro-1H-imidazole-5-carboxylate <-> 5-hydroxyisouric acid + H2O in the intracellular. 5-hydroxyisourate amidohydrolase (EC 3.5.2.17), encoded by BMI_I509.
- 2 H(+) + guanosine 3',5'-bis(diphosphate) + phosphate <-> H(+) + guanosine 3'-diphosphate 5'-triphosphate + H2O in the intracellular. guanosine 3'-diphosphate 5'-triphosphate 5'-phosphohydrolase (EC 3.6.1.11, 3.6.1.40), encoded by BMI_I747 or BMI_II680.
- H(+) + AMP + guanosine 3'-diphosphate 5'-triphosphate <-> ATP + GTP in the intracellular. ATP:GTP 3'-diphosphotransferase (EC 2.7.6.5), encoded by MetaCyc_GJUE_649_MONOMER.
- H2O + ATP <-> H(+) + ADP + phosphate in the intracellular. ATP phosphohydrolase (EC 3.6.3.6), encoded by BMI_I1072 or MetaCyc_GJUE_1421_MONOMER.
- dIDP + ATP <-> dITP + ADP in the intracellular. ATP:dIDP phosphotransferase (EC 2.7.4.6), encoded by BMI_I689.
- H(+) + AMP + ADP <-> adenosine + ATP in the intracellular. ATP:adenosine 5'-phosphotransferase (EC 2.7.1.20, 2.7.1.74), encoded by BMI_I883.
- adenosine + phosphate <-> AMP + H2O in the intracellular. Adenosine 5'-monophosphate phosphohydrolase (EC 3.1.3.1, 3.1.3.2, 3.1.3.31, 3.1.3.5, 3.1.3.6, 3.6.1.11, 3.6.1.5, 3.6.1.9), encoded by BMI_I883.
- H2O + Allantoin <-> H(+) + allantoate in the intracellular. Allantoin amidohydrolase (EC 3.5.2.5), encoded by MetaCyc_GJUE_284_MONOMER.